# Cysteine and methionine metabolism - Qipengyuania psychrotolerans
KEGG pathway qps00270
Organism: Qipengyuania psychrotolerans (Prokaryotes > Bacteria > Alphaproteobacteria > Qipengyuania)
Genes are placed on KEGG's reference pathway by orthology. The organism may not use every step.
Class: Metabolism > Amino acid metabolism

Cysteine and methionine are sulfur-containing amino acids. Cysteine is synthesized from serine through different pathways in different organism groups. In bacteria and plants, cysteine is converted from serine (via acetylserine) by transfer of hydrogen sulfide. In animals, methionine-derived homocysteine is used as sulfur source and its condensation product with serine (cystathionine) is converted to cysteine. Cysteine is metabolized to pyruvate in multiple routes. Methionine is an essential amino acid, which animals cannot synthesize. In bacteria and plants, methionine is synthesized from aspartate. S-Adenosylmethionine (SAM), synthesized from methionine and ATP, is a methyl group donor in many important transfer reactions including DNA methylation for regulation of gene expression. SAM may also be used to regenerate methionine in the methionine salvage pathway.

## Methionine biosynthesis, aspartate => homoserine => methionine (module M00017, partly present)
1. L-Aspartate => 4-Phospho-L-aspartate. ATP + L-Aspartate <=> ADP + 4-Phospho-L-aspartate (R00480, EC 2.7.2.4). Catalysed by aspartate kinase: K3166_11105.
2. 4-Phospho-L-aspartate => L-Aspartate 4-semialdehyde. L-Aspartate 4-semialdehyde + Orthophosphate + NADP+ <=> 4-Phospho-L-aspartate + NADPH + H+ (R02291, EC 1.2.1.11). Catalysed by aspartate-semialdehyde dehydrogenase: K3166_05125.
3. L-Aspartate 4-semialdehyde <=> L-Homoserine. L-Homoserine + NAD+ <=> L-Aspartate 4-semialdehyde + NADH + H+ (R01773, EC 1.1.1.3). Catalysed by homoserine dehydrogenase: K3166_00050. Alternatively: L-Homoserine + NADP+ <=> L-Aspartate 4-semialdehyde + NADPH + H+ (R01775, EC 1.1.1.3). Catalysed by homoserine dehydrogenase: K3166_00050.
4. L-Homoserine <=> O-Succinyl-L-homoserine. Succinyl-CoA + L-Homoserine <=> CoA + O-Succinyl-L-homoserine (R01777, EC 2.3.1.46). Catalysed by homoserine O-acetyltransferase/O-succinyltransferase: K3166_12005.
5. O-Succinyl-L-homoserine => L-Cystathionine. Reaction R03260. No gene is listed for this step.
6. From the product of step 3: L-Homoserine => O-Phospho-L-homoserine. Reaction R01771. No gene is listed for this step.
7. O-Phospho-L-homoserine => L-Cystathionine. Reaction R13363. No gene is listed for this step.
8. L-Cystathionine => L-Homocysteine. L-Cystathionine + H2O <=> L-Homocysteine + Ammonia + Pyruvate (R01286, EC 4.4.1.13). Catalysed by cysteine-S-conjugate beta-lyase: metC (K3166_02755).
9. L-Homocysteine => L-Methionine. 5-Methyltetrahydrofolate + L-Homocysteine <=> Tetrahydrofolate + L-Methionine (R00946, EC 2.1.1.13). Catalysed by 5-methyltetrahydrofolate--homocysteine methyltransferase: metH (K3166_01720).

## Methionine degradation (module M00035, partly present)
1. L-Methionine => S-Adenosyl-L-methionine. Orthophosphate + Diphosphate + S-Adenosyl-L-methionine <=> ATP + L-Methionine + H2O (R00177, EC 2.5.1.6). Catalysed by S-adenosylmethionine synthetase: metK (K3166_00550).
2. S-Adenosyl-L-methionine => S-Adenosyl-L-homocysteine. S-Adenosyl-L-methionine + DNA cytosine <=> S-Adenosyl-L-homocysteine + 5-Methylcytosine in DNA (R04858, EC 2.1.1.37). Catalysed by DNA (cytosine-5)-methyltransferase 1: K3166_10985.
3. S-Adenosyl-L-homocysteine => L-Homocysteine. S-Adenosyl-L-homocysteine + H2O <=> Adenosine + L-Homocysteine (R00192, EC 3.13.2.1). Catalysed by adenosylhomocysteinase: ahcY (K3166_07560).
4. L-Serine + L-Homocysteine => L-Cystathionine. Reaction R01290. No gene is listed for this step.

## Further reactions
- 5'-Methylthioadenosine => S-Methyl-5-thio-D-ribose 1-phosphate. 5'-Methylthioadenosine + Orthophosphate <=> Adenine + S-Methyl-5-thio-D-ribose 1-phosphate (R01402, EC 2.4.2.28). Catalysed by 5'-methylthioadenosine phosphorylase: mtnP (K3166_11785); purine-nucleoside/S-methyl-5'-thioadenosine phosphorylase / adenosine deaminase: pgeF (K3166_13335).
- 4-Methylthio-2-oxobutanoic acid => L-Methionine. 4-Methylthio-2-oxobutanoic acid + L-Glutamate <=> L-Methionine + 2-Oxoglutarate (R07396, EC 2.6.1.57). Catalysed by aromatic-amino-acid transaminase: K3166_09965.
- L-Serine <=> O-Acetyl-L-serine. L-Serine + Acetyl-CoA <=> O-Acetyl-L-serine + CoA (R00586, EC 2.3.1.30). Catalysed by serine O-acetyltransferase: K3166_08520.
- L-Methionine => Methanethiol. L-Methionine + H2O <=> Methanethiol + Ammonia + 2-Oxobutanoate (R00654, EC 4.4.1.11). Catalysed by methionine-gamma-lyase: K3166_01380.
- L-Homoserine => O-Acetyl-L-homoserine. Acetyl-CoA + L-Homoserine <=> CoA + O-Acetyl-L-homoserine (R01776, EC 2.3.1.31). Catalysed by homoserine O-acetyltransferase/O-succinyltransferase: K3166_12005.
- 2-Oxobutanoate <=> (S)-2-Aminobutanoate. (S)-2-Aminobutanoate + 2-Oxoglutarate <=> 2-Oxobutanoate + L-Glutamate (R10991, EC 2.6.1.42). Catalysed by branched-chain amino acid aminotransferase: K3166_06250, K3166_07730.
- (S)-2-Aminobutanoate => gamma-L-Glutamyl-L-2-aminobutyrate. ATP + L-Glutamate + (S)-2-Aminobutanoate <=> ADP + Orthophosphate + gamma-L-Glutamyl-L-2-aminobutyrate (R10993, EC 6.3.2.2). Catalysed by glutamate---cysteine ligase: K3166_03850.
- O-Succinyl-L-homoserine => L-Homocysteine. O-Succinyl-L-homoserine + Hydrogen sulfide <=> L-Homocysteine + Succinate (R01288, EC 2.5.1.-). Catalysed by O-succinylhomoserine sulfhydrylase: K3166_04350.
- L-Cysteine <=> Pyruvate. L-Cysteine + H2O <=> Hydrogen sulfide + Pyruvate + Ammonia (R00782, EC 4.4.1.13). Catalysed by cysteine-S-conjugate beta-lyase: metC.
- Mercaptopyruvate => Pyruvate. Mercaptopyruvate + Thioredoxin <=> Hydrogen sulfide + Pyruvate + Thioredoxin disulfide (R03105, EC 2.8.1.2). Catalysed by thiosulfate/3-mercaptopyruvate sulfurtransferase: K3166_02750.
- L-Cystine => Thiocysteine. L-Cystine + H2O <=> Pyruvate + Ammonia + Thiocysteine (R02408, EC 4.4.1.13). Catalysed by cysteine-S-conjugate beta-lyase: metC.
- L-Serine => Dehydroalanine. L-Serine <=> Dehydroalanine + H2O (R00590, EC 4.3.1.17). Catalysed by L-serine dehydratase: K3166_11755.
- O-Phospho-L-serine <=> 3-Phosphonooxypyruvate. O-Phospho-L-serine + 2-Oxoglutarate <=> 3-Phosphonooxypyruvate + L-Glutamate (R04173, EC 2.6.1.52). Catalysed by phosphoserine aminotransferase: K3166_02990.
- 3-Phosphonooxypyruvate <=> 3-Phospho-D-glycerate. 3-Phospho-D-glycerate + NAD+ <=> 3-Phosphonooxypyruvate + NADH + H+ (R01513, EC 1.1.1.95). Catalysed by D-3-phosphoglycerate dehydrogenase / 2-oxoglutarate reductase: serA (K3166_02995).
- L-Methionine S-oxide => L-Methionine. L-Methionine + Thioredoxin disulfide + H2O <=> L-Methionine S-oxide + Thioredoxin (R02025, EC 1.8.4.14). Catalysed by L-methionine (R)-S-oxide reductase: K3166_12925.
- (2R)-3-Sulfolactate <=> 3-Sulfopyruvate. (2R)-3-Sulfolactate + NAD+ <=> 3-Sulfopyruvate + NADH + H+ (R07136, EC 1.1.1.37). Catalysed by malate dehydrogenase: mdh (K3166_07240).

## Other genes on the map
- cysK (K3166_06500): cysteine synthase
- K3166_09080: cysteine synthase

## Modules complete in this genome
- Cysteine biosynthesis, serine => cysteine (M00021)
